Organism: Leucobacter triazinivorans. Proteins placed by automatic annotation (unreviewed entries).

Sub-pathway: D-glyceraldehyde 3-phosphate and acetaldehyde from 2-deoxy-alpha-D-ribose 1-phosphate
Step 2 of 2: deoxyribose-phosphate aldolase (EC 4.1.2.4). Genes: deoC (EVS81_14060, A0A4P6KI95)
  2-deoxy-D-ribose 5-phosphate = D-glyceraldehyde 3-phosphate + acetaldehyde [RHEA:12821]

Pathway: 2-deoxy-D-ribose 1-phosphate degradation (carbohydrate degradation) in Leucobacter triazinivorans.
